A KEGG organism pathway
Organism: Fervidobacterium ngatamarikiense (Prokaryotes > Bacteria > Thermotogota > Fervidobacterium)
The steps and any description are KEGG's general ones. This genome's genes are matched to them by orthology.
Only part of this genome's gene assignments is listed here.

Reactions:
* D-Ornithine <=> (2R,4S)-2,4-Diaminopentanoate (R02461, EC 5.4.3.5). Catalysed by D-ornithine 4,5-aminomutase subunit beta: JM64_07225.
* (2R,4S)-2,4-Diaminopentanoate <=> 2-Amino-4-oxopentanoic acid. (2R,4S)-2,4-Diaminopentanoate + H2O + NAD+ <=> 2-Amino-4-oxopentanoic acid + Ammonia + NADH + H+ (R04200, EC 1.4.1.12, 1.4.1.26). Catalysed by 2,4-diaminopentanoate dehydrogenase: JM64_07205.
* (2R,4S)-2,4-Diaminopentanoate <=> 2-Amino-4-oxopentanoic acid. (2R,4S)-2,4-Diaminopentanoate + NADP+ + H2O <=> 2-Amino-4-oxopentanoic acid + NADPH + Ammonia + H+ (R04201, EC 1.4.1.12). Catalysed by 2,4-diaminopentanoate dehydrogenase: JM64_07205.
* L-Alanine <=> D-Alanine (R00401, EC 5.1.1.1). Catalysed by alanine racemase: JM64_09110.
* D-Alanine => D-Alanyl-D-alanine. ATP + 2 D-Alanine <=> ADP + Orthophosphate + D-Alanyl-D-alanine (R01150, EC 6.3.2.4). Catalysed by D-alanine-D-alanine ligase: JM64_06285.
* D-Proline => 5-Aminopentanoate. 5-Aminopentanoate <=> D-Proline (R02825, EC 1.4.1.12). Catalysed by 2,4-diaminopentanoate dehydrogenase: JM64_07205.
* (2R,5S)-2,5-Diaminohexanoate => 2-Amino-5-oxohexanoate. (2R,5S)-2,5-Diaminohexanoate + H2O + NAD+ <=> 2-Amino-5-oxohexanoate + Ammonia + NADH + H+ (R04687, EC 1.4.1.12). Catalysed by 2,4-diaminopentanoate dehydrogenase: JM64_07205.
* (2R,5S)-2,5-Diaminohexanoate => 2-Amino-5-oxohexanoate. (2R,5S)-2,5-Diaminohexanoate + H2O + NADP+ <=> 2-Amino-5-oxohexanoate + Ammonia + NADPH + H+ (R04688, EC 1.4.1.12). Catalysed by 2,4-diaminopentanoate dehydrogenase: JM64_07205.

Name of this pathway: D-Amino acid metabolism - Fervidobacterium ngatamarikiense
KEGG pathway fng00470
Class: Metabolism > Metabolism of other amino acids
